One subsystem of EMBL GEMs Litoreibacter janthinus DSM 26921, a genome-scale metabolic model of Litoreibacter janthinus DSM 26921: 19 reactions and 30 genes.
The model file names no subsystems; reactions are grouped by the subsystem or pathway that their identifiers have in BiGG, VMH, KEGG or MetaCyc, so a group may be only a fragment of its pathway.

1. 3-deoxy-D-arabino-heptulosonate 7-phosphate synthetase, EC 2.5.1.54
   D-Erythrose 4-phosphate + H2O + Phosphoenolpyruvate => 2-Dehydro-3-deoxy-D-arabino-heptonate 7-phosphate + Phosphate  (cytosol)
   Genes: WP_090217070.1

2. 3-dehydroquinate synthase, EC 4.2.3.4
   2-Dehydro-3-deoxy-D-arabino-heptonate 7-phosphate => 3-Dehydroquinate + Phosphate  (cytosol)
   Genes: WP_090214598.1

3. 3-dehydroquinate dehydratase, irreversible, EC 4.2.1.10
   3-Dehydroquinate => 3-Dehydroshikimate + H2O  (cytosol)
   Genes: WP_090217371.1

4. Shikimate dehydrogenase, EC 1.1.1.282
   3-Dehydroshikimate + H+ + NADPH <=> NADP+ + Shikimate  (cytosol)
   Genes: WP_090212374.1 or WP_090216125.1

5. Shikimate kinase, EC 2.7.1.71
   ATP + Shikimate => ADP + H+ + Shikimate 5-phosphate  (cytosol)
   Genes: WP_090214602.1

6. 3-phosphoshikimate 1-carboxyvinyltransferase, EC 2.5.1.19
   Phosphoenolpyruvate + Shikimate 5-phosphate <=> 5-O-(1-Carboxyvinyl)-3-phosphoshikimate + Phosphate  (cytosol)
   Genes: WP_090213485.1

7. Chorismate synthase, EC 4.2.3.5
   5-O-(1-Carboxyvinyl)-3-phosphoshikimate => Chorismate + Phosphate  (cytosol)
   Genes: WP_090212617.1

8. Anthranilate synthase, EC 4.1.3.27
   Chorismate + L-Glutamine => Anthranilate + L-Glutamate + H+ + Pyruvate  (cytosol)
   Genes: WP_090213910.1 or (WP_090217193.1 and WP_090217196.1)

9. Anthranilate phosphoribosyltransferase, EC 2.4.2.18
   Anthranilate + 5-Phospho-alpha-D-ribose 1-diphosphate => Diphosphate + N-(5-Phospho-D-ribosyl)anthranilate  (cytosol)
   Genes: WP_090213910.1 or WP_090217191.1

10. Phosphoribosylanthranilate isomerase (irreversible), EC 5.3.1.24
   N-(5-Phospho-D-ribosyl)anthranilate => 1-(2-Carboxyphenylamino)-1-deoxy-D-ribulose 5-phosphate  (cytosol)
   Genes: WP_090213516.1 or WP_090213925.1

11. Indole-3-glycerol-phosphate synthase, EC 4.1.1.48
   1-(2-Carboxyphenylamino)-1-deoxy-D-ribulose 5-phosphate + H+ => C'-(3-Indolyl)-glycerol 3-phosphate + CO2 + H2O  (cytosol)
   Genes: WP_090217189.1 or WP_090219893.1

12. Tryptophan synthase (indoleglycerol phosphate), EC 4.2.1.20
   C'-(3-Indolyl)-glycerol 3-phosphate + L-Serine => Glyceraldehyde 3-phosphate + H2O + L-Tryptophan  (cytosol)
   Genes: WP_090213923.1 or (WP_090213522.1 and WP_090213923.1) or (WP_090213522.1 and WP_090219268.1)

13. Tryptophan synthase (indoleglycerol phosphate), EC 4.2.1.20
   C'-(3-Indolyl)-glycerol 3-phosphate => Glyceraldehyde 3-phosphate + Indole  (cytosol)
   Genes: WP_090213923.1 or WP_090219268.1

14. Tryptophan synthase (indole), EC 4.2.1.20
   Indole + L-Serine => H2O + L-Tryptophan  (cytosol)
   Genes: WP_090213522.1

15. Phenylalanine transaminase, EC 2.6.1.9
   2-Oxoglutarate + L-Phenylalanine <=> L-Glutamate + Phenylpyruvate  (cytosol)
   Genes: WP_073144237.1 or WP_090211657.1 or WP_090213212.1 or WP_090214232.1 or WP_090215157.1 or WP_090215786.1 or WP_090217200.1 or WP_090218873.1 or WP_090220398.1

16. Tyrosine transaminase, EC 2.6.1.1, 2.6.1.5, 2.6.1.57
   2-Oxoglutarate + L-Tyrosine <=> 3-(4-Hydroxyphenyl)pyruvate + L-Glutamate  (cytosol)
   Genes: WP_090211657.1 or WP_090215157.1 or WP_090215786.1 or WP_090217200.1 or WP_090218873.1 or WP_090220398.1

17. Chorismate mutase, EC 5.4.99.5
   Chorismate => Prephenate  (cytosol)

18. Prephenate dehydrogenase, EC 1.3.1.12
   NAD+ + Prephenate => 3-(4-Hydroxyphenyl)pyruvate + CO2 + NADH  (cytosol)
   Genes: WP_090213485.1 or WP_090219406.1

19. Prephenate dehydratase, EC 4.2.1.91
   H+ + Prephenate => CO2 + H2O + Phenylpyruvate  (cytosol)
   Genes: WP_090212954.1

Genes: WP_090213910.1, WP_090217191.1, WP_090217193.1, WP_090217196.1, WP_090212617.1, WP_090217070.1, WP_090214598.1, WP_090217371.1, WP_090217189.1, WP_090219893.1, WP_073144237.1, WP_090211657.1, WP_090213212.1, WP_090214232.1, WP_090215157.1, WP_090215786.1, WP_090217200.1, WP_090218873.1, WP_090220398.1, WP_090213485.1, WP_090219406.1, WP_090212954.1, WP_090213516.1, WP_090213925.1, WP_090212374.1, WP_090216125.1, WP_090214602.1, WP_090213923.1, WP_090213522.1, WP_090219268.1

Subsystem: Tyrosine, Tryptophan, and Phenylalanine Metabolism